UDP-N-acetyl-alpha-D-glucosamine biosynthesis in Phytophthora kernoviae

Class: Nucleotide-sugar biosynthesis. Proteins placed by automatic annotation (unreviewed entries).

Sub-pathway: N-acetyl-alpha-D-glucosamine 1-phosphate from alpha-D-glucosamine 6-phosphate (route I)
Step 2 of 2: phosphoacetylglucosamine mutase (EC 5.4.2.3). Genes: BBO99_00005152 (A0A3R7GSZ4)
  N-acetyl-alpha-D-glucosamine 1-phosphate = N-acetyl-D-glucosamine 6-phosphate [RHEA:23804]

Not placed at a step:
Other members. Genes: BBO99_00006976 (A0A3R7GW49), BBO99_00004188 (A0A421FED3)
